Pathway: Glycolysis / Gluconeogenesis - Occallatibacter bavaricus
KEGG pathway obv00010
Organism: Occallatibacter bavaricus (Prokaryotes > Bacteria > Acidobacteriota > Occallatibacter)
Projected from a reference pathway through KEGG orthologs, so not all of it need apply to this organism.
Only part of this genome's gene assignments is listed here.
Class: Metabolism > Carbohydrate metabolism

[Reactions]
  Phosphoenolpyruvate => Pyruvate. ATP + Pyruvate <=> ADP + Phosphoenolpyruvate (R00200, EC 2.7.1.40). Catalysed by pyruvate kinase: pyk (P8935_10330).
  Enzyme N6-(dihydrolipoyl)lysine <=> Enzyme N6-(lipoyl)lysine. Enzyme N6-(dihydrolipoyl)lysine + NAD+ <=> Enzyme N6-(lipoyl)lysine + NADH + H+ (R07618, EC 1.8.1.4). Catalysed by dihydrolipoyl dehydrogenase: lpdA (P8935_03965).
  Acetate => Acetyl-CoA. ATP + Acetate + CoA <=> AMP + Diphosphate + Acetyl-CoA (R00235, EC 6.2.1.1). Catalysed by acetyl-CoA synthetase: acs (P8935_20160).
